L-leucine biosynthesis in Gelatoporia subvermispora B

Class: Amino-acid biosynthesis. Proteins placed by automatic annotation (unreviewed entries).

Sub-pathway: L-leucine from 3-methyl-2-oxobutanoate
Step 2 of 4: 3-isopropylmalate dehydratase (EC 4.2.1.33). Genes: CERSUDRAFT_111681 (M2PWA9)
  (2R,3S)-3-isopropylmalate = (2S)-2-isopropylmalate [RHEA:32287]
Step 3 of 4: 3-isopropylmalate dehydrogenase (EC 1.1.1.85). Genes: CERSUDRAFT_80596 (M2R977)
  (2R,3S)-3-isopropylmalate + NAD(+) = 4-methyl-2-oxopentanoate + CO2 + NADH [RHEA:32271]
